One subsystem of AGORA2 Lactobacillus suebicus DSM 5007 KCTC 3549, a genome-scale metabolic model of Lactobacillus suebicus DSM 5007 KCTC 3549, version 2.01: 102 reactions and 14 genes.
Reactions are grouped by the subsystem they have in other AGORA2 strains.

1. 2-methylpropionyl-ACPmalonyl-[acyl-carrier-protein] C-acyltransferase (decarboxylating), EC 2.3.1.41
   2-methylpropionyl-ACP,isobutyryl-ACP + H+ + Malonyl-[acyl-carrier protein] -> 4-methyl-3-oxo-pentanoyl-ACP + acyl carrier protein + CO2  (cytoplasm)
   Genes: (GSK_RS08515 or GSK_RS10830) and GSK_RS08535

2. 4-methyl-3-oxo-pentanoyl-ACPNADP+ oxidoreductase, EC 1.1.1.100
   4-methyl-3-oxo-pentanoyl-ACP + H+ + NADPH <-> 4-methyl-3-hydroxy-pentanoyl-ACP + NADP+  (cytoplasm)
   Genes: GSK_RS09435 or GSK_RS08530 or GSK_RS00470 or GSK_RS09275 or GSK_RS04975 or GSK_RS09055 or GSK_RS03990

3. 3-methylbutanoyl-ACPmalonyl-[acyl-carrier-protein] C-acyltransferase (decarboxylating), EC 2.3.1.41
   3-methylbutanoyl-ACP,isovaleryl-ACP + H+ + Malonyl-[acyl-carrier protein] -> 5-methyl-3-oxo-hexanoyl-ACP + acyl carrier protein + CO2  (cytoplasm)
   Genes: GSK_RS08535 and (GSK_RS08515 or GSK_RS10830)

4. 5-methyl-3-oxo-hexanoyl-ACPNADP+ oxidoreductase, EC 1.1.1.100
   5-methyl-3-oxo-hexanoyl-ACP + H+ + NADPH <-> 5-methyl-3-hydroxy-hexanoyl-ACP + NADP+  (cytoplasm)
   Genes: GSK_RS00470 or GSK_RS09055 or GSK_RS04975 or GSK_RS09275 or GSK_RS03990 or GSK_RS09435 or GSK_RS08530

5. 5-methyl-3-hydroxy-hexanoyl-ACP hydro-lyase, EC 4.2.1.59
   5-methyl-3-hydroxy-hexanoyl-ACP -> 5-methyl-trans-hex-2-enoyl-ACP + H2O  (cytoplasm)

6. 5-methyl-trans-hex-2-enoyl-ACPNAD+ oxidoreductase (A-specific), EC 1.3.1.9
   5-methyl-trans-hex-2-enoyl-ACP + H+ + NADH -> 5-methyl-hexanoyl-ACP + NAD+  (cytoplasm)
   Genes: GSK_RS08565

7. 5-methyl-hexanoyl-ACPmalonyl-[acyl-carrier-protein] C-acyltransferase (decarboxylating), EC 2.3.1.41
   5-methyl-hexanoyl-ACP + H+ + Malonyl-[acyl-carrier protein] -> 7-methyl-3-oxo-octanoyl-ACP + acyl carrier protein + CO2  (cytoplasm)
   Genes: GSK_RS08535 and (GSK_RS08515 or GSK_RS10830)

8. 7-methyl-3-oxo-octanoyl-ACPNADP+ oxidoreductase, EC 1.1.1.100
   7-methyl-3-oxo-octanoyl-ACP + H+ + NADPH <-> 7-methyl-3-hydroxy-octanoyl-ACP + NADP+  (cytoplasm)
   Genes: GSK_RS04975 or GSK_RS00470 or GSK_RS09275 or GSK_RS09055 or GSK_RS03990 or GSK_RS09435 or GSK_RS08530

9. 7-methyl-3-hydroxy-octanoyl-ACP hydro-lyase, EC 4.2.1.59
   7-methyl-3-hydroxy-octanoyl-ACP -> 7-methyl-trans-oct-2-enoyl-ACP + H2O  (cytoplasm)

10. 7-methyl-trans-oct-2-enoyl-ACPNAD+ oxidoreductase (A-specific), EC 1.3.1.9
   7-methyl-trans-oct-2-enoyl-ACP + H+ + NADH -> 7-methyl-octanoyl-ACP + NAD+  (cytoplasm)
   Genes: GSK_RS08565

11. 7-methyl-octanoyl-ACPmalonyl-[acyl-carrier-protein] C-acyltransferase (decarboxylating), EC 2.3.1.41
   7-methyl-octanoyl-ACP + H+ + Malonyl-[acyl-carrier protein] -> 9-methyl-3-oxo-decanoyl-ACP + acyl carrier protein + CO2  (cytoplasm)
   Genes: GSK_RS08535 and (GSK_RS10830 or GSK_RS08515)

12. 9-methyl-3-oxo-decanoyl-ACPNADP+ oxidoreductase, EC 1.1.1.100
   9-methyl-3-oxo-decanoyl-ACP + H+ + NADPH <-> 9-methyl-3-hydroxy-decanoyl-ACP + NADP+  (cytoplasm)
   Genes: GSK_RS03990 or GSK_RS09055 or GSK_RS00470 or GSK_RS04975 or GSK_RS09275 or GSK_RS08530 or GSK_RS09435

13. 9-methyl-3-hydroxy-decanoyl-ACP hydro-lyase, EC 4.2.1.59
   9-methyl-3-hydroxy-decanoyl-ACP -> 9-methyl-trans-dec-2-enoyl-ACP + H2O  (cytoplasm)

14. 9-methyl-trans-dec-2-enoyl-ACPNAD+ oxidoreductase (A-specific), EC 1.3.1.9
   9-methyl-trans-dec-2-enoyl-ACP + H+ + NADH -> 9-methyl-decanoyl-ACP + NAD+  (cytoplasm)
   Genes: GSK_RS08565

15. 9-methyl-decanoyl-ACPmalonyl-[acyl-carrier-protein] C-acyltransferase (decarboxylating), EC 2.3.1.41
   9-methyl-decanoyl-ACP + H+ + Malonyl-[acyl-carrier protein] -> 11-methyl-3-oxo-dodecanoyl-ACP + acyl carrier protein + CO2  (cytoplasm)
   Genes: (GSK_RS08515 or GSK_RS10830) and GSK_RS08535

16. 11-methyl-3-oxo-dodecanoyl-ACPNADP+ oxidoreductase, EC 1.1.1.100
   11-methyl-3-oxo-dodecanoyl-ACP + H+ + NADPH <-> 11-methyl-3-hydroxy-dodecanoyl-ACP + NADP+  (cytoplasm)
   Genes: GSK_RS09435 or GSK_RS08530 or GSK_RS00470 or GSK_RS04975 or GSK_RS09275 or GSK_RS09055 or GSK_RS03990

17. 11-methyl-3-hydroxy-dodecanoyl-ACP hydro-lyase, EC 4.2.1.59
   11-methyl-3-hydroxy-dodecanoyl-ACP -> 11-methyl-trans-dodec-2-enoyl-ACP + H2O  (cytoplasm)

18. 11-methyl-trans-dodec-2-enoyl-ACPNAD+ oxidoreductase (A-specific), EC 1.3.1.9
   11-methyl-trans-dodec-2-enoyl-ACP + H+ + NADH -> 11-methyl-dodecanoyl-ACP + NAD+  (cytoplasm)
   Genes: GSK_RS08565

19. 11-methyl-dodecanoyl-ACPmalonyl-[acyl-carrier-protein] C-acyltransferase (decarboxylating), EC 2.3.1.41
   11-methyl-dodecanoyl-ACP + H+ + Malonyl-[acyl-carrier protein] -> 13-methyl-3-oxo-tetra-decanoyl-ACP + acyl carrier protein + CO2  (cytoplasm)
   Genes: GSK_RS08535 and (GSK_RS10830 or GSK_RS08515)

20. 13-methyl-3-oxo-tetra-decanoyl-ACPNADP+ oxidoreductase, EC 1.1.1.100
   13-methyl-3-oxo-tetra-decanoyl-ACP + H+ + NADPH <-> 13-methyl-3-hydroxy-tetra-decanoyl-ACP + NADP+  (cytoplasm)
   Genes: GSK_RS08530 or GSK_RS09435 or GSK_RS03990 or GSK_RS00470 or GSK_RS09275 or GSK_RS04975 or GSK_RS09055

21. 13-methyl-3-hydroxy-tetra-decanoyl-ACP hydro-lyase, EC 4.2.1.59
   13-methyl-3-hydroxy-tetra-decanoyl-ACP -> 13-methyl-trans-tetra-dec-2-enoyl-ACP + H2O  (cytoplasm)

22. 13-methyl-trans-tetra-dec-2-enoyl-ACPNAD+ oxidoreductase (A-specific), EC 1.3.1.9
   13-methyl-trans-tetra-dec-2-enoyl-ACP + H+ + NADH -> 13-methyl-tetra-decanoyl-ACP + NAD+  (cytoplasm)
   Genes: GSK_RS08565

23. 13-methyl-tetra-decanoyl-ACPmalonyl-[acyl-carrier-protein] C-acyltransferase (decarboxylating), EC 2.3.1.41
   13-methyl-tetra-decanoyl-ACP + H+ + Malonyl-[acyl-carrier protein] -> 15-methyl-3-oxo-hexa-decanoyl-ACP + acyl carrier protein + CO2  (cytoplasm)
   Genes: (GSK_RS08515 or GSK_RS10830) and GSK_RS08535

24. 15-methyl-3-oxo-hexa-decanoyl-ACPNADP+ oxidoreductase, EC 1.1.1.100
   15-methyl-3-oxo-hexa-decanoyl-ACP + H+ + NADPH <-> 15-methyl-3-hydroxy-hexa-decanoyl-ACP + NADP+  (cytoplasm)
   Genes: GSK_RS03990 or GSK_RS09055 or GSK_RS00470 or GSK_RS04975 or GSK_RS09275 or GSK_RS08530 or GSK_RS09435

25. 15-methyl-3-hydroxy-hexa-decanoyl-ACP hydro-lyase, EC 4.2.1.59
   15-methyl-3-hydroxy-hexa-decanoyl-ACP -> 15-methyl-trans-hexa-dec-2-enoyl-ACP + H2O  (cytoplasm)

26. 15-methyl-trans-hexa-dec-2-enoyl-ACPNAD+ oxidoreductase (A-specific), EC 1.3.1.9
   15-methyl-trans-hexa-dec-2-enoyl-ACP + H+ + NADH -> 15-methyl-hexa-decanoyl-ACP + NAD+  (cytoplasm)
   Genes: GSK_RS08565

27. 4-methyl-3-oxo-hexanoyl-ACPmalonyl-[acyl-carrier-protein] C-acyltransferase (decarboxylating), EC 2.3.1.41
   2-methylbutanoyl-ACP,2-methylbutyryl-ACP + H+ + Malonyl-[acyl-carrier protein] -> 4-methyl-3-oxo-hexanoyl-ACP + acyl carrier protein + CO2  (cytoplasm)
   Genes: GSK_RS08535 and (GSK_RS08515 or GSK_RS10830)

28. 4-methyl-3-oxo-hexanoyl-ACPNADP+ oxidoreductase, EC 1.1.1.100
   4-methyl-3-oxo-hexanoyl-ACP + H+ + NADPH <-> 4-methyl-3-hydroxy-hexanoyl-ACP + NADP+  (cytoplasm)
   Genes: GSK_RS03990 or GSK_RS04975 or GSK_RS00470 or GSK_RS09275 or GSK_RS09055 or GSK_RS08530 or GSK_RS09435

29. 4-methyl-3-hydroxy-hexanoyl-ACP hydro-lyase, EC 4.2.1.59
   4-methyl-3-hydroxy-hexanoyl-ACP -> 4-methyl-trans-hex-2-enoyl-ACP + H2O  (cytoplasm)

30. 4-methyl-trans-hex-2-enoyl-ACPNAD+ oxidoreductase (A-specific), EC 1.3.1.9
   4-methyl-trans-hex-2-enoyl-ACP + H+ + NADH -> 4-methyl-hexanoyl-ACP + NAD+  (cytoplasm)
   Genes: GSK_RS08565

31. 4-methyl-hexanoyl-ACPmalonyl-[acyl-carrier-protein] C-acyltransferase (decarboxylating), EC 2.3.1.41
   4-methyl-hexanoyl-ACP + H+ + Malonyl-[acyl-carrier protein] -> 6-methyl-3-oxo-octanoyl-ACP + acyl carrier protein + CO2  (cytoplasm)
   Genes: GSK_RS08535 and (GSK_RS10830 or GSK_RS08515)

32. 6-methyl-3-oxo-octanoyl-ACPNADP+ oxidoreductase, EC 1.1.1.100
   6-methyl-3-oxo-octanoyl-ACP + H+ + NADPH <-> 6-methyl-3-hydroxy-octanoyl-ACP + NADP+  (cytoplasm)
   Genes: GSK_RS03990 or GSK_RS00470 or GSK_RS04975 or GSK_RS09275 or GSK_RS09055 or GSK_RS08530 or GSK_RS09435

33. 6-methyl-3-hydroxy-octanoyl-ACP hydro-lyase, EC 4.2.1.59
   6-methyl-3-hydroxy-octanoyl-ACP -> 6-methyl-trans-oct-2-enoyl-ACP + H2O  (cytoplasm)

34. 6-methyl-trans-oct-2-enoyl-ACPNAD+ oxidoreductase (A-specific), EC 1.3.1.9
   6-methyl-trans-oct-2-enoyl-ACP + H+ + NADH -> 6-methyl-octanoyl-ACP + NAD+  (cytoplasm)
   Genes: GSK_RS08565

35. 6-methyl-octanoyl-ACPmalonyl-[acyl-carrier-protein] C-acyltransferase (decarboxylating), EC 2.3.1.41
   6-methyl-octanoyl-ACP + H+ + Malonyl-[acyl-carrier protein] -> 8-methyl-3-oxo-decanoyl-ACP + acyl carrier protein + CO2  (cytoplasm)
   Genes: GSK_RS08535 and (GSK_RS10830 or GSK_RS08515)

36. 8-methyl-3-oxo-decanoyl-ACPNADP+ oxidoreductase, EC 1.1.1.100
   8-methyl-3-oxo-decanoyl-ACP + H+ + NADPH <-> 8-methyl-3-hydroxy-decanoyl-ACP + NADP+  (cytoplasm)
   Genes: GSK_RS00470 or GSK_RS09055 or GSK_RS04975 or GSK_RS09275 or GSK_RS03990 or GSK_RS09435 or GSK_RS08530

37. 8-methyl-3-hydroxy-decanoyl-ACP hydro-lyase, EC 4.2.1.59
   8-methyl-3-hydroxy-decanoyl-ACP -> 8-methyl-trans-dec-2-enoyl-ACP + H2O  (cytoplasm)

38. 8-methyl-trans-dec-2-enoyl-ACPNAD+ oxidoreductase (A-specific), EC 1.3.1.9
   8-methyl-trans-dec-2-enoyl-ACP + H+ + NADH -> 8-methyl-decanoyl-ACP + NAD+  (cytoplasm)
   Genes: GSK_RS08565

39. 8-methyl-decanoyl-ACPmalonyl-[acyl-carrier-protein] C-acyltransferase (decarboxylating), EC 2.3.1.41
   8-methyl-decanoyl-ACP + H+ + Malonyl-[acyl-carrier protein] -> 10-methyl-3-oxo-dodecanoyl-ACP + acyl carrier protein + CO2  (cytoplasm)
   Genes: (GSK_RS08515 or GSK_RS10830) and GSK_RS08535

40. 10-methyl-3-oxo-dodecanoyl-ACPNADP+ oxidoreductase, EC 1.1.1.100
   10-methyl-3-oxo-dodecanoyl-ACP + H+ + NADPH <-> 10-methyl-3-hydroxy-dodecanoyl-ACP + NADP+  (cytoplasm)
   Genes: GSK_RS09435 or GSK_RS08530 or GSK_RS00470 or GSK_RS04975 or GSK_RS09275 or GSK_RS09055 or GSK_RS03990

41. 10-methyl-3-hydroxy-dodecanoyl-ACP hydro-lyase, EC 4.2.1.59
   10-methyl-3-hydroxy-dodecanoyl-ACP -> 10-methyl-trans-dodec-2-enoyl-ACP + H2O  (cytoplasm)

42. 10-methyl-trans-dodec-2-enoyl-ACPNAD+ oxidoreductase (A-specific), EC 1.3.1.9
   10-methyl-trans-dodec-2-enoyl-ACP + H+ + NADH -> 10-methyl-dodecanoyl-ACP + NAD+  (cytoplasm)
   Genes: GSK_RS08565

43. 10-methyl-dodecanoyl-ACPmalonyl-[acyl-carrier-protein] C-acyltransferase (decarboxylating), EC 2.3.1.41
   10-methyl-dodecanoyl-ACP + H+ + Malonyl-[acyl-carrier protein] -> 12-methyl-3-oxo-tetra-decanoyl-ACP + acyl carrier protein + CO2  (cytoplasm)
   Genes: GSK_RS08535 and (GSK_RS08515 or GSK_RS10830)

44. 12-methyl-3-oxo-tetra-decanoyl-ACPNADP+ oxidoreductase, EC 1.1.1.100
   12-methyl-3-oxo-tetra-decanoyl-ACP + H+ + NADPH <-> 12-methyl-3-hydroxy-tetra-decanoyl-ACP + NADP+  (cytoplasm)
   Genes: GSK_RS03990 or GSK_RS00470 or GSK_RS04975 or GSK_RS09275 or GSK_RS09055 or GSK_RS08530 or GSK_RS09435

45. 12-methyl-3-hydroxy-tetra-decanoyl-ACP hydro-lyase, EC 4.2.1.59
   12-methyl-3-hydroxy-tetra-decanoyl-ACP -> 12-methyl-trans-tetra-dec-2-enoyl-ACP + H2O  (cytoplasm)

46. 12-methyl-trans-tetra-dec-2-enoyl-ACPNAD+ oxidoreductase (A-specific), EC 1.3.1.9
   12-methyl-trans-tetra-dec-2-enoyl-ACP + H+ + NADH -> 12-methyl-tetra-decanoyl-ACP + NAD+  (cytoplasm)
   Genes: GSK_RS08565

47. 12-methyl-tetra-decanoyl-ACPmalonyl-[acyl-carrier-protein] C-acyltransferase (decarboxylating), EC 2.3.1.41
   12-methyl-tetra-decanoyl-ACP + H+ + Malonyl-[acyl-carrier protein] -> 14-methyl-3-oxo-hexa-decanoyl-ACP + acyl carrier protein + CO2  (cytoplasm)
   Genes: GSK_RS08535 and (GSK_RS08515 or GSK_RS10830)

48. 14-methyl-3-oxo-hexa-decanoyl-ACPNADP+ oxidoreductase, EC 1.1.1.100
   14-methyl-3-oxo-hexa-decanoyl-ACP + H+ + NADPH <-> 14-methyl-3-hydroxy-hexa-decanoyl-ACP + NADP+  (cytoplasm)
   Genes: GSK_RS03990 or GSK_RS00470 or GSK_RS04975 or GSK_RS09055 or GSK_RS09275 or GSK_RS08530 or GSK_RS09435

49. 14-methyl-3-hydroxy-hexa-decanoyl-ACP hydro-lyase, EC 4.2.1.59
   14-methyl-3-hydroxy-hexa-decanoyl-ACP -> 14-methyl-trans-hexa-dec-2-enoyl-ACP + H2O  (cytoplasm)

50. 14-methyl-trans-hexa-dec-2-enoyl-ACPNAD+ oxidoreductase (A-specific), EC 1.3.1.9
   14-methyl-trans-hexa-dec-2-enoyl-ACP + H+ + NADH -> 14-methyl-hexa-decanoyl-ACP + NAD+  (cytoplasm)
   Genes: GSK_RS08565

51. enoyl-[acyl-carrier-protein] reductase (NADH) (n-C10:0), EC 1.3.1.9
   H+ + NADH + trans-Dec-2-enoyl-[acyl-carrier protein] -> Decanoyl-ACP (n-C10:0ACP) + NAD+  (cytoplasm)
   Genes: GSK_RS08565

52. 3-oxoacyl-[acyl-carrier-protein] synthase (n-C12:0), EC 2.3.1.41
   Decanoyl-ACP (n-C10:0ACP) + H+ + Malonyl-[acyl-carrier protein] -> 3-Oxododecanoyl-[acyl-carrier protein] + acyl carrier protein + CO2  (cytoplasm)
   Genes: GSK_RS08535 and (GSK_RS10830 or GSK_RS08515)

53. 3-oxoacyl-[acyl-carrier-protein] reductase (n-C12:0), EC 1.1.1.100
   3-Oxododecanoyl-[acyl-carrier protein] + H+ + NADPH <-> (R)-3-Hydroxydodecanoyl-[acyl-carrier protein] + NADP+  (cytoplasm)
   Genes: GSK_RS08530 or GSK_RS09435 or GSK_RS03990 or GSK_RS09055 or GSK_RS00470 or GSK_RS04975 or GSK_RS09275

54. 10-methyl-trans-undec-2-enoyl-ACPNAD+ oxidoreductase (A-specific), EC 1.3.1.9
   10-methyl-trans-undec-2-enoyl-ACP + H+ + NADH -> 10-methyl-undecanoyl-ACP + NAD+  (cytoplasm)
   Genes: GSK_RS08565

55. 10-methyl-undecanoyl-ACPmalonyl-[acyl-carrier-protein] C-acyltransferase (decarboxylating), EC 2.3.1.41
   10-methyl-undecanoyl-ACP + H+ + Malonyl-[acyl-carrier protein] -> 12-methyl-3-oxo-tridecanoyl-ACP + acyl carrier protein + CO2  (cytoplasm)
   Genes: GSK_RS08535 and (GSK_RS08515 or GSK_RS10830)

56. 12-methyl-3-oxo-tridecanoyl-ACPNADP+ oxidoreductase, EC 1.1.1.100
   12-methyl-3-oxo-tridecanoyl-ACP + H+ + NADPH <-> 12-methyl-3-hydroxy-tridecanoyl-ACP + NADP+  (cytoplasm)
   Genes: GSK_RS09435 or GSK_RS08530 or GSK_RS04975 or GSK_RS00470 or GSK_RS09055 or GSK_RS09275 or GSK_RS03990

57. enoyl-[acyl-carrier-protein] reductase (NADH) (n-C12:0), EC 1.3.1.9
   H+ + NADH + trans-Dodec-2-enoyl-[acyl-carrier protein] -> Dodecanoyl-ACP (n-C12:0ACP) + NAD+  (cytoplasm)
   Genes: GSK_RS08565

58. 3-oxoacyl-[acyl-carrier-protein] synthase (n-C14:0), EC 2.3.1.41
   Dodecanoyl-ACP (n-C12:0ACP) + H+ + Malonyl-[acyl-carrier protein] -> 3-Oxotetradecanoyl-[acyl-carrier protein] + acyl carrier protein + CO2  (cytoplasm)
   Genes: GSK_RS08535 and (GSK_RS08515 or GSK_RS10830)

59. 3-oxoacyl-[acyl-carrier-protein] reductase (n-C14:0), EC 1.1.1.100
   3-Oxotetradecanoyl-[acyl-carrier protein] + H+ + NADPH <-> (R)-3-Hydroxytetradecanoyl-[acyl-carrier protein] + NADP+  (cytoplasm)
   Genes: GSK_RS09435 or GSK_RS08530 or GSK_RS00470 or GSK_RS04975 or GSK_RS09055 or GSK_RS09275 or GSK_RS03990

60. 12-methyl-trans-tridec-2-enoyl-ACPNAD+ oxidoreductase (A-specific), EC 1.3.1.9
   12-methyl-trans-tridec-2-enoyl-ACP + H+ + NADH -> 12-methyl-tridecanoyl-ACP + NAD+  (cytoplasm)
   Genes: GSK_RS08565

61. 12-methyl-tridecanoyl-ACPmalonyl-[acyl-carrier-protein] C-acyltransferase (decarboxylating), EC 2.3.1.41
   12-methyl-tridecanoyl-ACP + H+ + Malonyl-[acyl-carrier protein] -> 14-methyl-3-oxo-pentadecanoyl-ACP + acyl carrier protein + CO2  (cytoplasm)
   Genes: GSK_RS08535 and (GSK_RS10830 or GSK_RS08515)

62. 14-methyl-3-oxo-pentadecanoyl-ACPNADP+ oxidoreductase, EC 1.1.1.100
   14-methyl-3-oxo-pentadecanoyl-ACP + H+ + NADPH <-> 14-methyl-3-hydroxy-pentadecanoyl-ACP + NADP+  (cytoplasm)
   Genes: GSK_RS08530 or GSK_RS09435 or GSK_RS03990 or GSK_RS00470 or GSK_RS09055 or GSK_RS04975 or GSK_RS09275

63. enoyl-[acyl-carrier-protein] reductase (NADH) (n-C14:0), EC 1.3.1.9
   H+ + NADH + trans-Tetradec-2-enoyl-[acyl-carrier protein] -> Myristoyl-ACP (n-C14:0ACP) + NAD+  (cytoplasm)
   Genes: GSK_RS08565

64. 3-oxoacyl-[acyl-carrier-protein] synthase (n-C16:0), EC 2.3.1.41
   H+ + Malonyl-[acyl-carrier protein] + Myristoyl-ACP (n-C14:0ACP) -> 3-Oxohexadecanoyl-[acyl-carrier protein] + acyl carrier protein + CO2  (cytoplasm)
   Genes: GSK_RS08535 and (GSK_RS10830 or GSK_RS08515)

65. 3-oxoacyl-[acyl-carrier-protein] reductase (n-C16:0), EC 1.1.1.100
   3-Oxohexadecanoyl-[acyl-carrier protein] + H+ + NADPH <-> R-3-hydroxypalmitoyl-[acyl-carrier protein] + NADP+  (cytoplasm)
   Genes: GSK_RS04975 or GSK_RS00470 or GSK_RS09055 or GSK_RS09275 or GSK_RS03990 or GSK_RS09435 or GSK_RS08530

66. 14-methyl-trans-pentadec-2-enoyl-ACPNAD+ oxidoreductase (A-specific), EC 1.3.1.9
   14-methyl-trans-pentadec-2-enoyl-ACP + H+ + NADH -> 14-methyl-pentadecanoyl-ACP + NAD+  (cytoplasm)
   Genes: GSK_RS08565

67. enoyl-[acyl-carrier-protein] reductase (NADH) (n-C16:0), EC 1.3.1.9
   H+ + NADH + trans-Hexadec-2-enoyl-[acyl-carrier protein] -> NAD+ + Palmitoyl-ACP (n-C16:0ACP)  (cytoplasm)
   Genes: GSK_RS08565

68. 3-oxoacyl-[acyl-carrier-protein] synthase (n-C18:0), EC 2.3.1.41
   H+ + Malonyl-[acyl-carrier protein] + Palmitoyl-ACP (n-C16:0ACP) -> 3-Oxooctadecanoyl-[acyl-carrier protein] + acyl carrier protein + CO2  (cytoplasm)
   Genes: GSK_RS08535 and (GSK_RS08515 or GSK_RS10830)

69. 3-oxoacyl-[acyl-carrier-protein] reductase (n-C18:0), EC 1.1.1.100
   3-Oxooctadecanoyl-[acyl-carrier protein] + H+ + NADPH <-> (R)-3-Hydroxyoctadecanoyl-[acyl-carrier protein] + NADP+  (cytoplasm)
   Genes: GSK_RS09435 or GSK_RS08530 or GSK_RS00470 or GSK_RS04975 or GSK_RS09275 or GSK_RS09055 or GSK_RS03990

70. enoyl-[acyl-carrier-protein] reductase (NADH) (n-C18:0), EC 1.3.1.9
   H+ + NADH + trans-octadec-2-enoyl-[acyl-carrier protein] -> NAD+ + Octadecanoyl-ACP (n-C18:0ACP)  (cytoplasm)
   Genes: GSK_RS08565

71. enoyl-[acyl-carrier-protein] reductase (NADH) (n-C4:0), EC 1.3.1.9
   But-2-enoyl-[acyl-carrier protein] + H+ + NADH -> Butyryl-ACP (n-C4:0ACP) + NAD+  (cytoplasm)
   Genes: GSK_RS08565

72. 3-oxoacyl-[acyl-carrier-protein] synthase (n-C6:0), EC 2.3.1.41
   Butyryl-ACP (n-C4:0ACP) + H+ + Malonyl-[acyl-carrier protein] -> 3-Oxohexanoyl-[acyl-carrier protein] + acyl carrier protein + CO2  (cytoplasm)
   Genes: (GSK_RS10830 or GSK_RS08515) and GSK_RS08535

73. 3-oxoacyl-[acyl-carrier-protein] reductase (n-C6:0), EC 1.1.1.100
   3-Oxohexanoyl-[acyl-carrier protein] + H+ + NADPH <-> (R)-3-Hydroxyhexanoyl-[acyl-carrier protein] + NADP+  (cytoplasm)
   Genes: GSK_RS03990 or GSK_RS00470 or GSK_RS09055 or GSK_RS04975 or GSK_RS09275 or GSK_RS08530 or GSK_RS09435

74. 4-methyl-trans-pent-2-enoyl-ACPNAD+ oxidoreductase (A-specific), EC 1.3.1.9
   4-methyl-trans-pent-2-enoyl-ACP + H+ + NADH -> 4-methyl-pentanoyl-ACP + NAD+  (cytoplasm)
   Genes: GSK_RS08565

75. 4-methyl-pentanoyl-ACPmalonyl-[acyl-carrier-protein] C-acyltransferase (decarboxylating), EC 2.3.1.41
   4-methyl-pentanoyl-ACP + H+ + Malonyl-[acyl-carrier protein] -> 6-methyl-3-oxo-heptanoyl-ACP + acyl carrier protein + CO2  (cytoplasm)
   Genes: (GSK_RS08515 or GSK_RS10830) and GSK_RS08535

76. 6-methyl-3-oxo-heptanoyl-ACPNADP+ oxidoreductase, EC 1.1.1.100
   6-methyl-3-oxo-heptanoyl-ACP + H+ + NADPH <-> 6-methyl-3-hydroxy-heptanoyl-ACP + NADP+  (cytoplasm)
   Genes: GSK_RS09435 or GSK_RS08530 or GSK_RS04975 or GSK_RS00470 or GSK_RS09275 or GSK_RS09055 or GSK_RS03990

77. enoyl-[acyl-carrier-protein] reductase (NADH) (n-C6:0), EC 1.3.1.9
   H+ + NADH + trans-Hex-2-enoyl-[acyl-carrier protein] -> Hexanoyl-ACP (n-C6:0ACP) + NAD+  (cytoplasm)
   Genes: GSK_RS08565

78. 3-oxoacyl-[acyl-carrier-protein] synthase (n-C8:0), EC 2.3.1.41
   H+ + Hexanoyl-ACP (n-C6:0ACP) + Malonyl-[acyl-carrier protein] -> 3-Oxooctanoyl-[acyl-carrier protein] + acyl carrier protein + CO2  (cytoplasm)
   Genes: GSK_RS08535 and (GSK_RS08515 or GSK_RS10830)

79. 3-oxoacyl-[acyl-carrier-protein] reductase (n-C8:0), EC 1.1.1.100
   3-Oxooctanoyl-[acyl-carrier protein] + H+ + NADPH <-> (R)-3-Hydroxyoctanoyl-[acyl-carrier protein] + NADP+  (cytoplasm)
   Genes: GSK_RS08530 or GSK_RS09435 or GSK_RS03990 or GSK_RS00470 or GSK_RS09055 or GSK_RS04975 or GSK_RS09275

80. 6-methyl-trans-hept-2-enoyl-ACPNAD+ oxidoreductase (A-specific), EC 1.3.1.9
   6-methyl-trans-hept-2-enoyl-ACP + H+ + NADH -> 6-methyl-heptanoyl-ACP + NAD+  (cytoplasm)
   Genes: GSK_RS08565

81. 6-methyl-heptanoyl-ACPmalonyl-[acyl-carrier-protein] C-acyltransferase (decarboxylating), EC 2.3.1.41
   6-methyl-heptanoyl-ACP + H+ + Malonyl-[acyl-carrier protein] -> 8-methyl-3-oxo-nonanoyl-ACP + acyl carrier protein + CO2  (cytoplasm)
   Genes: (GSK_RS08515 or GSK_RS10830) and GSK_RS08535

82. 8-methyl-3-oxo-nonanoyl-ACPNADP+ oxidoreductase, EC 1.1.1.100
   8-methyl-3-oxo-nonanoyl-ACP + H+ + NADPH <-> 8-methyl-3-hydroxy-nonanoyl-ACP + NADP+  (cytoplasm)
   Genes: GSK_RS04975 or GSK_RS00470 or GSK_RS09275 or GSK_RS09055 or GSK_RS03990 or GSK_RS09435 or GSK_RS08530

83. enoyl-[acyl-carrier-protein] reductase (NADH) (n-C8:0), EC 1.3.1.9
   H+ + NADH + trans-Oct-2-enoyl-[acyl-carrier protein] -> NAD+ + Octanoyl-ACP (n-C8:0ACP)  (cytoplasm)
   Genes: GSK_RS08565

84. 3-oxoacyl-[acyl-carrier-protein] synthase (n-C10:0), EC 2.3.1.41
   H+ + Malonyl-[acyl-carrier protein] + Octanoyl-ACP (n-C8:0ACP) -> 3-Oxodecanoyl-[acyl-carrier protein] + acyl carrier protein + CO2  (cytoplasm)
   Genes: GSK_RS08535 and (GSK_RS08515 or GSK_RS10830)

85. 3-oxoacyl-[acyl-carrier-protein] reductase (n-C10:0), EC 1.1.1.100
   3-Oxodecanoyl-[acyl-carrier protein] + H+ + NADPH <-> (R)-3-Hydroxydecanoyl-[acyl-carrier protein] + NADP+  (cytoplasm)
   Genes: GSK_RS03990 or GSK_RS00470 or GSK_RS04975 or GSK_RS09055 or GSK_RS09275 or GSK_RS08530 or GSK_RS09435

86. 8-methyl-trans-non-2-enoyl-ACPNAD+ oxidoreductase (A-specific), EC 1.3.1.9
   8-methyl-trans-non-2-enoyl-ACP + H+ + NADH -> 8-methyl-nonanoyl-ACP + NAD+  (cytoplasm)
   Genes: GSK_RS08565

87. 8-methyl-nonanoyl-ACPmalonyl-[acyl-carrier-protein] C-acyltransferase (decarboxylating), EC 2.3.1.41
   8-methyl-nonanoyl-ACP + H+ + Malonyl-[acyl-carrier protein] -> 10-methyl-3-oxo-undecanoyl-ACP + acyl carrier protein + CO2  (cytoplasm)
   Genes: (GSK_RS08515 or GSK_RS10830) and GSK_RS08535

88. 10-methyl-3-oxo-undecanoyl-ACPNADP+ oxidoreductase, EC 1.1.1.100
   10-methyl-3-oxo-undecanoyl-ACP + H+ + NADPH <-> 10-methyl-3-hydroxy-undecanoyl-ACP + NADP+  (cytoplasm)
   Genes: GSK_RS09275 or GSK_RS00470 or GSK_RS04975 or GSK_RS09055 or GSK_RS03990 or GSK_RS09435 or GSK_RS08530

89. 3-hydroxyacyl-CoA ((R)-3-hydroxybutanoyl-CoA), EC 4.2.1.55
   (R)-3-hydroxybutanoyl-CoA(4-) <-> crotonoyl-CoA(4-) + H2O  (cytoplasm)
   Genes: GSK_RS05240 or GSK_RS05230

90. Fatty-Acid- Coenzyme A Ligase (Tetradecanoate), EC 6.2.1.3
   ATP + CoA + tetradecanoate (n-C14:0) -> AMP + Diphosphate + Tetradecanoyl-CoA (n-C14:0CoA)  (cytoplasm)
   Genes: GSK_RS12170

91. C160 Fatty Acid Activation, EC 6.2.1.3
   ATP + CoA + Hexadecanoate (n-C16:0) -> AMP + Palmitoyl-CoA (n-C16:0CoA) + Diphosphate  (cytoplasm)
   Genes: GSK_RS12170

92. Fatty-Acid- Coenzyme A Ligase (Hexadecenoate)
   ATP + CoA + Hexadecenoate (n-C16:1) <-> AMP + Hexadecenoyl-CoA (n-C16:1CoA) + Diphosphate  (cytoplasm)
   Genes: GSK_RS12170

93. C180 Fatty Acid Activation, EC 6.2.1.3
   ATP + CoA + octadecanoate (n-C18:0) -> AMP + Diphosphate + Stearoyl-CoA (n-C18:0CoA)  (cytoplasm)
   Genes: GSK_RS12170

94. C181 Fatty Acid Activation, EC 6.2.1.3
   ATP + CoA + octadecenoate (n-C18:1) -> AMP + Octadecenoyl-CoA (n-C18:1CoA) + Diphosphate  (cytoplasm)
   Genes: GSK_RS12170

95. fatty-acid--CoA ligase (ANTEISO15), EC 6.2.1.3
   ATP + CoA + Fatty acid (Anteiso-C15:0) <-> fa4coa,Anteiso-C15:0 CoA Anteisopentadecanoyl-CoA + AMP + Diphosphate  (cytoplasm)
   Genes: GSK_RS12170

96. fatty-acid--CoA ligase (ANTEISO17), EC 6.2.1.3
   ATP + CoA + Fatty acid (Anteiso-C17:0) <-> fa12coa,Anteiso-C17:0 CoA Anteisoheptadecanoyl-CoA + AMP + Diphosphate  (cytoplasm)
   Genes: GSK_RS12170

97. fatty-acid--CoA ligase (ISO14), EC 6.2.1.3
   ATP + CoA + Fatty acid (Iso-C14:0) <-> AMP + fa1coa,Iso-C14:0 CoA Isotetradecanoyl-CoA + Diphosphate  (cytoplasm)
   Genes: GSK_RS12170

98. fatty-acid--CoA ligase (ISO15), EC 6.2.1.3
   ATP + CoA + Fatty acid (Iso-C15:0) <-> AMP + fa3coa,Iso-C15:0 CoA Isopentadecanoyl-CoA + Diphosphate  (cytoplasm)
   Genes: GSK_RS12170

99. fatty-acid--CoA ligase (ISO16), EC 6.2.1.3
   ATP + CoA + Fatty acid (iso-C16:0) <-> AMP + fa6coa,Iso-C16:0 CoA Isohexadecanoyl-CoA + Diphosphate  (cytoplasm)
   Genes: GSK_RS12170

100. fatty-acid--CoA ligase (ISO17), EC 6.2.1.3
   ATP + CoA + Fatty acid (Iso-C17:0) <-> AMP + fa11coa, Iso-C17:0 CoA Isoheptadecanoyl-CoA + Diphosphate  (cytoplasm)
   Genes: GSK_RS12170

101. beta-ketoacyl-ACP synthase, EC 2.3.1.41
   Acetyl-ACP + H+ + Malonyl-[acyl-carrier protein] -> acyl carrier protein + Acetoacetyl-ACP + CO2  (cytoplasm)
   Genes: GSK_RS08535 and (GSK_RS08515 or GSK_RS10830)

102. 3-oxoacyl-[acyl-carrier-protein] reductase (n-C4:0), EC 1.1.1.100
   Acetoacetyl-ACP + H+ + NADPH <-> (3R)-3-Hydroxyacyl-[acyl-carrier protein] + NADP+  (cytoplasm)
   Genes: GSK_RS00470 or GSK_RS09275 or GSK_RS04975 or GSK_RS09055 or GSK_RS03990 or GSK_RS09435 or GSK_RS08530

Genes: GSK_RS03990, GSK_RS00470, GSK_RS04975, GSK_RS09055, GSK_RS09275, GSK_RS08530, GSK_RS09435, GSK_RS08535, GSK_RS08515, GSK_RS10830, GSK_RS08565, GSK_RS05240, GSK_RS05230, GSK_RS12170

Subsystem: Fatty acid synthesis